Bacterial secretion system - Pirellulimonas nuda
KEGG pathway pnd03070
Organism: Pirellulimonas nuda (Prokaryotes > Bacteria > Planctomycetota > Pirellulimonas)
The steps and any description are KEGG's general ones. This genome's genes are matched to them by orthology.
Class: Environmental Information Processing > Membrane transport

Gram-negative bacteria secrete a wide range of proteins whose functions include biogenesis of organelles, such as pilli and flagella, nutrient acquisition, virulence, and efflux of drugs and other toxins. Six distinct secretion systems have been shown to mediate protein export through the inner and outer membranes of Gram-negative bacteria. These pathways are highly conserved throughout the Gram-negative bacterial species. In Gram-positive bacteria, secreted proteins are commonly translocated across the single membrane by the Sec pathway or the two-arginine (Tat) pathway.

Genes:
* Pla175_18650: Outer membrane efflux protein [K12340]
* Pla175_45790: Outer membrane efflux protein [K12340]
* Pla175_25640: type IV pilin biogenesis protein [K02455]
* gspF_1 (Pla175_33840): Putative type II secretion system protein F [K02455]
* epsF_6 (Pla175_45240): Type II secretion system protein F [K02455]
* epsF_7 (Pla175_45250): Type II secretion system protein F [K02455]
* xcpT_14 (Pla175_33830): Type II secretion system protein G precursor [K02456]
* Pla175_33820: hypothetical protein [K02457]
* Pla175_33810: hypothetical protein [K02458]
* xpsE_2 (Pla175_33850): Type II secretion system protein E [K02454; EC 7.4.2.8]
* epsE_3 (Pla175_45260): Type II secretion system protein E [K02454; EC 7.4.2.8]
* Pla175_14910: bifunctional preprotein translocase subunit SecD/SecF [K12257]
* Pla175_48550: preprotein translocase subunit SecE [K03073]
* Pla175_40780: preprotein translocase subunit SecG [K03075]
* secY (Pla175_47110): Protein translocase subunit SecY [K03076]
* Pla175_14900: preprotein translocase subunit YajC [K03210]
* yidC (Pla175_33350): Membrane protein insertase YidC [K03217]
* Pla175_15310: preprotein translocase subunit SecA [K03070; EC 7.4.2.8]
* Pla175_20660: preprotein translocase subunit SecA [K03070; EC 7.4.2.8]
* ftsY (Pla175_20150): Signal recognition particle receptor FtsY [K03110]
* ffh (Pla175_40170): Signal recognition particle protein [K03106; EC 3.6.5.4]
* tatAy (Pla175_13410): Sec-independent protein translocase protein TatAy [K03116]
* Pla175_13420: twin arginine translocase protein A [K03116]
* tatC2 (Pla175_09670): Sec-independent protein translocase protein TatCy [K03118]
